Lipoate biosynthesis in Humisphaera borealis M1803

Genome GCF_015169395.1 (Planctomycetota); 2 of 3 orthologous groups present.

- LipA, Lipoate synthase (COG0320; EC 2.8.1.8): IPV69_RS13790 (WP_206290261.1, 303 aa)
- LipB, Lipoate-protein ligase B (COG0321; EC 2.3.1.181): IPV69_RS01400 (WP_206293125.1, 236 aa)
Not found in this genome: LplA (COG0095)
